D-Glutamine and D-glutamate metabolism in Lelliottia amnigena
Subsystem of Lelliottia_amnigena_S20_bc20_testmultiplegenomes (TheMEMOLab/SalmonMicrobialGenomeAtlas_SMGA), a genome-scale metabolic model of Lelliottia amnigena. It holds 3 reactions and 6 genes.
The model file names no subsystems; reactions are grouped by the subsystem or pathway that their identifiers have in BiGG, VMH, KEGG or MetaCyc, so a group may be only a fragment of its pathway.

1. glutamate racemase, EC 5.1.1.3
   L-Glutamate ⇌ D-Glutamate  (cytosol)
   Genes: Lelliottia_amnigena_S20_bc20__testmultiplegenomes.RAST.CDS.4091

2. UDP N acetylmuramoyl L alanine D glutamate ligaseADP forming, EC 6.3.2.9
   ATP + D-Glutamate + UDP-N-acetylmuramoyl-L-alanine → H+ + ADP + Phosphate + UDP-N-acetylmuramoyl-L-alanyl-D-glutamate  (cytosol)
   Genes: Lelliottia_amnigena_S20_bc20__testmultiplegenomes.RAST.CDS.5165 or Lelliottia_amnigena_S20_bc20__testmultiplegenomes.RAST.CDS.5167 or Lelliottia_amnigena_S20_bc20__testmultiplegenomes.RAST.CDS.5166

3. UDP N acetylmuramate L alanine ligase ADP forming, EC 6.3.2.8
   ATP + L-Alanine + UDP-N-acetylmuramate → H+ + ADP + Phosphate + UDP-N-acetylmuramoyl-L-alanine  (cytosol)
   Genes: Lelliottia_amnigena_S20_bc20__testmultiplegenomes.RAST.CDS.5162 or Lelliottia_amnigena_S20_bc20__testmultiplegenomes.RAST.CDS.5161

Genes: Lelliottia_amnigena_S20_bc20__testmultiplegenomes.RAST.CDS.4091, Lelliottia_amnigena_S20_bc20__testmultiplegenomes.RAST.CDS.5165, Lelliottia_amnigena_S20_bc20__testmultiplegenomes.RAST.CDS.5167, Lelliottia_amnigena_S20_bc20__testmultiplegenomes.RAST.CDS.5166, Lelliottia_amnigena_S20_bc20__testmultiplegenomes.RAST.CDS.5162, Lelliottia_amnigena_S20_bc20__testmultiplegenomes.RAST.CDS.5161